UMP biosynthesis via de novo pathway in Trichogramma brassicae

Class: Pyrimidine metabolism. Proteins placed by automatic annotation (unreviewed entries).

Sub-pathway: (S)-dihydroorotate from bicarbonate
Step 2 of 3: aspartate carbamoyltransferase (EC 2.1.3.2); carbamoyl-phosphate synthase (glutamine-hydrolyzing) (EC 6.3.5.5); dihydroorotase (EC 3.5.2.3); carbamoyl-phosphate synthase (ammonia) (EC 6.3.4.16); glutaminase (EC 3.5.1.2). Genes: TBRA_LOCUS6695 (A0A6H5I9Z8)
  carbamoyl phosphate + L-aspartate = N-carbamoyl-L-aspartate + phosphate + H(+) [RHEA:20013]
  hydrogencarbonate + L-glutamine + 2 ATP + H2O = carbamoyl phosphate + L-glutamate + 2 ADP + phosphate + 2 H(+) [RHEA:18633]
  (S)-dihydroorotate + H2O = N-carbamoyl-L-aspartate + H(+) [RHEA:24296]
  hydrogencarbonate + NH4(+) + 2 ATP = carbamoyl phosphate + 2 ADP + phosphate + 2 H(+) [RHEA:18029]
  L-glutamine + H2O = L-glutamate + NH4(+) [RHEA:15889]

Not placed at a step:
Other members. Genes: TBRA_LOCUS4882 (A0A6H5I8C1)
